assimilatory sulfate reduction II

Organism: Humulus lupulus
Source: HopCyc enzyme list, placed on PMN pathways by enzyme name (computationally predicted pathway/genome database)

Identifier: SULFMETII-PWY
Synonyms: sulfur metabolism; sulfur assimilation
Pathway class: Assimilatory Sulfate Reduction
Linked pathways: adenosine 5'-phosphosulfate -> sulfate activation for sulfonation; hydrogen sulfide -> L-cysteine biosynthesis I
Evidence in the reference record: computational

Summary (from the reference record of this pathway):
Plants serve as nutritional sulfur sources for animals. In higher plants, sulfur metabolism starts with sulfate which is acquired from soil by plant roots. The uptake of sulfate into roots and subsequent transport to leaves are mediated by sulfate transporter(s). Sulfate must be reduced before it can be incorporated into organic compounds. The reduction of sulfate to sulfide involves several intermediates. First, sulfur is activated to APS (adenosine 5'-phosphosulfate). Next, the activated form, APS, enters either the reductive sulfate assimilation pathway involving APS reductase and sulfite reductase, or the sulfation pathway involving APS kinase. The sulfation pathway is a minor pathway for sulfate assimilation. Its product PAPS is used as a sulfuryl donor in sulfotransferase reactions where a sulfate group is added to an oxygen moiety to form a sulfate ester bond. One example is the biosynthesis of glucosinolates. In the reductive assimilation pathway, sulfide is incorporated into cysteine, and later into methionine (L-methionine biosynthesis II (plants)), which are the two major sulfur-containing organic compounds in plants. Interesting points of the pathway enzymes: OAS thiol-lyase (OAS-TL) and serine acetyltransferase (SAT) can form an enzyme complex and the formation of the complex is thought to play an important role in enzyme regulation. In the complex form, SAT activity is high, whereas OAS-TL activity is low. When the complex dissociates, SAT becomes inactive and OAS-TL is more active. The formation of the complex is regulated by the concentration of OAS (O-acetylserine) and sulfide, where OAS triggers the dissociation of the complex and sulfide counteracts the effect of OAS. When sulfur supply is available, the enzyme complex forms and more OAS accumulate by active SAT. OAS is subsequently converted to cysteine by free, unbound OAS-TL which is in excess supply in the cell. When the plant is under deficient sulfur supply, OAS accumulates as a result. OAS triggers the dissociation of the complex and SAT becomes inactive to ensure no additional OAS is generated. Regulation of the pathway: In addition to the above mentioned enzyme regulation mechanism, sulfate assimilation is developmentally regulated. The highest activities of sulfate assimilation enzymes are found in growing tissues including young leaves and root tips where there is a high demand for cysteine and metionine for protein biosynthesis. The pathway is also regulated by supply of the reductants, glutathione for APS reductase and ferredoxin for sulfite reductase. In photosynthetic leaves, photosynthesis is the ultimate source of electrons. In leaves, the activity of sulfite reductase was shown directly linked to circadian phasing. Gene expression of sulfate assimilation enzymes is also found induced by sulfur deficiency conditions, exposure of plants to heavy metals, and oxidative stress. See more in reviews[PMID 16307301].

Reactions in order:
1. H+ + sulfate + ATP => adenosine 5'-phosphosulfate + diphosphate (EC 2.7.7.4; SULFATE-ADENYLYLTRANS-RXN)
   enzyme: sulfate adenylyltransferase, encoded by 000053F.G38, 010879F.G1, 000155F.G33, 001175F.G11, 009738F.G3
2. adenosine 5'-phosphosulfate + 2 glutathione => 2 H+ + sulfite + AMP + glutathione disulfide (EC 1.8.4.9; 1.8.4.9-RXN)
   no enzyme is linked to this step in the database
3. sulfite + 6 reduced ferredoxin [iron-sulfur] cluster + 8 H+ => hydrogen sulfide + 6 oxidized ferredoxin [iron-sulfur] cluster + 3 H2O (EC 1.8.7.1; SULFITE-REDUCTASE-FERREDOXIN-RXN)
   enzyme: octaheme sulfite reductase, encoded by 002370F.G26, 003591F.G28, 002370F.G25

Genes (8): 000053F.G38, 010879F.G1, 000155F.G33, 001175F.G11, 009738F.G3, 002370F.G26, 003591F.G28, 002370F.G25
